MapMan bin: Solute transport > carrier-mediated transport > OPT family > oligopeptide transporter (OPT)
Species: Cucumis sativus L.
Database: MapMan bin assignment (PLAZA 5.0)
Identifier: 24.2.10.2
Parent bin: Solute transport > carrier-mediated transport > OPT family

Genes assigned to this bin (11):
- CsaV3_1G015650
- CsaV3_2G031350
- CsaV3_2G031360
- CsaV3_3G004140
- CsaV3_3G048180
- CsaV3_3G048190
- CsaV3_3G048200
- CsaV3_4G014690
- CsaV3_5G001750
- CsaV3_6G047230
- CsaV3_7G023910
